Organism: Erwinia amylovora ATCC 49946, genome GCF_000027205.1 (Gammaproteobacteria); 8 of 9 orthologous groups of one pathway present.

- FolE, GTP cyclohydrolase I (COG0302; EC 3.5.4.16): EAM_RS10710 (WP_004158413.1, 221 aa)
- NIF3, GTP cyclohydrolase II (COG0327; EC 3.5.4.16): EAM_RS05660 (WP_004156662.1, 247 aa)
- PhoA, Alkaline phosphatase (COG1785; EC 3.1.3.1): EAM_RS09905 (WP_004158079.1, 467 aa)
- FolB, Dihydroneopterin aldolase (COG1539; EC 4.1.2.25): EAM_RS14700 (WP_013036260.1, 119 aa)
- FolK, 7,8-dihydro-6-hydroxymethylpterin-pyrophosphokinase (COG0801; EC 2.7.6.3): EAM_RS03845 (WP_033477717.1, 159 aa)
- FolP, Dihydropteroate synthase (COG0294; EC 2.5.1.15): EAM_RS15085 (WP_004155122.1, 278 aa)
- FolC, Folylpolyglutamate synthase/Dihydrofolate synthase (COG0285; EC 6.3.2.12;EC 6.3.2.17): EAM_RS11250 (WP_004158681.1, 420 aa)
- FolA, Dihydrofolate reductase (COG0262; EC 1.5.1.3): EAM_RS03255 (WP_004159756.1, 160 aa)
Not found in this genome: FolE2 (COG1469)

Pathway or system: Folate biosynthesis.
